# Nitrogen metabolism - Mariniflexile litorale
KEGG pathway mlil00910
Organism: Mariniflexile litorale (Prokaryotes > Bacteria > Bacteroidota > Mariniflexile)
Projected from a reference pathway through KEGG orthologs, so not all of it need apply to this organism.
Only part of this genome's gene assignments is listed here.
Class: Metabolism > Energy metabolism

Denitrification, nitrate => nitrogen (module M00529, partly present)
1) Nitrate <=> Nitrite. Reaction R00798.
2) Nitrite => Nitric oxide. Nitric oxide + H2O + Ferricytochrome c <=> Nitrite + Ferrocytochrome c + H+ (R00783, EC 1.7.2.1). Catalysed by nitrite reductase (NO-forming): nirK (QLS71_008475). Alternatively: Nitric oxide + H2O + Oxidized azurin <=> Nitrite + Reduced azurin + H+ (R00785, EC 1.7.2.1). Catalysed by nitrite reductase (NO-forming): nirK.
3) Nitric oxide => Nitrous oxide. 2 Nitric oxide + 2 Ferrocytochrome c + 2 H+ <=> Nitrous oxide + 2 Ferricytochrome c + H2O (R00294, EC 1.7.2.5). Catalysed by nitric oxide reductase subunit B: QLS71_018275.
4) Nitrous oxide => Nitrogen. Nitrogen + 2 Ferricytochrome c + H2O <=> Nitrous oxide + 2 Ferrocytochrome c + 2 H+ (R02804, EC 1.7.2.4). Catalysed by nitrous-oxide reductase: nosZ (QLS71_008520).

Assimilatory nitrate reduction, nitrate => ammonia (module M00531, partly present)
1) Nitrate => Nitrite. Nitrite + H2O + 2 Oxidized ferredoxin <=> Nitrate + 2 Reduced ferredoxin (R00791, EC 1.7.7.2). Catalysed by ferredoxin-nitrate reductase: QLS71_015060.
2) Nitrite => Ammonia. Ammonia + 3 NAD+ + 2 H2O <=> Nitrite + 3 NADH + 3 H+ (R00787, EC 1.7.1.15). Catalysed by nitrite reductase (NADH) large subunit: nirB (QLS71_015010); nitrite reductase (NADH) small subunit: nirD (QLS71_015015).

Further reactions
Ammonia => L-Glutamine. ATP + L-Glutamate + Ammonia <=> ADP + Orthophosphate + L-Glutamine (R00253, EC 6.3.1.2). Catalysed by glutamine synthetase: QLS71_011180, QLS71_011185.
L-Glutamate <=> Ammonia. L-Glutamate + NADP+ + H2O <=> 2-Oxoglutarate + Ammonia + NADPH + H+ (R00248, EC 1.4.1.13, 1.4.1.4). Catalysed by glutamate dehydrogenase (NADP+): gdhA (QLS71_006010); glutamate synthase (NADPH) large chain: gltB (QLS71_008170); glutamate synthase (NADPH) small chain: QLS71_008165.
L-Glutamine => L-Glutamate. 2 L-Glutamate + NADP+ <=> L-Glutamine + 2-Oxoglutarate + NADPH + H+ (R00114, EC 1.4.1.13). Catalysed by glutamate synthase (NADPH) large chain: gltB; glutamate synthase (NADPH) small chain: QLS71_008165.
CO2 => HCO3-. HCO3- + H+ <=> CO2 + H2O (R10092, EC 4.2.1.1). Catalysed by carbonic anhydrase: QLS71_007760, QLS71_008145.
2-Nitropropane => Nitrite. Ethylnitronate + Oxygen + Reduced FMN <=> Acetaldehyde + Nitrite + FMN + H2O (R00025, EC 1.13.12.16). Catalysed by nitronate monooxygenase: QLS71_017085.

Other genes on the map
QLS71_018355: ABC transporter ATP-binding protein [K15578; EC 7.3.2.4]
